Transport, Outer Membrane in Nonlabens sediminis NBRC 100970
Subsystem of EMBL GEMs Nonlabens sediminis NBRC 100970, a genome-scale metabolic model of Nonlabens sediminis NBRC 100970. It holds 15 reactions and 3 genes.
The model file names no subsystems; reactions are grouped by the subsystem or pathway that their identifiers have in BiGG, VMH, KEGG or MetaCyc, so a group may be only a fragment of its pathway.

1. 1,4-alpha-D-glucan transport via diffusion (extracellular to periplasm) irreversible, EC 2.4.1.161
   1,4-alpha-D-glucan [extracellular space] => 1,4-alpha-D-glucan [periplasm]

2. 2-oxobutanoate transport via diffusion (extracellular to periplasm)
   2-Oxobutanoate [extracellular space] <=> 2-Oxobutanoate [periplasm]
   Genes: WP_042277210.1 or WP_085775209.1

3. 3-methylbutanoic acid transport via diffusion (extracellular to periplasm)
   3-Methylbutanoic acid [extracellular space] <=> 3-Methylbutanoic acid [periplasm]
   Genes: WP_042277210.1 or WP_085775209.1

4. 4-Hydroxybenzoate transport (extracellular)
   4-Hydroxybenzoate [extracellular space] <=> 4-Hydroxybenzoate [periplasm]
   Genes: WP_042277210.1 or WP_085775209.1

5. Arsenate transporter (extracellular to periplasm)
   Arsenate [extracellular space] <=> Arsenate [periplasm]
   Genes: WP_042277210.1 or WP_085775209.1

6. Butanol transport via diffusion (extracellular to periplasm)
   Butanol [extracellular space] <=> Butanol [periplasm]
   Genes: WP_042277210.1 or WP_085775209.1

7. Catechol transport via diffusion  extracellular to periplasm
   Catechol [extracellular space] <=> Catechol [periplasm]

8. Fe(III)hydroxamine transport via ton system (extracellular)
   Fe(III)hydroxamate [extracellular space] + H+ [periplasm] => H+ [cytosol] + Fe(III)hydroxamate [periplasm]

9. Fe-enterobactin transport via ton system (extracellular)
   Fe-enterobactin [extracellular space] + H+ [periplasm] => H+ [cytosol] + Fe-enterobactin [periplasm]

10. Guanine transport via diffusion (extracellular to periplasm)
   Guanine [extracellular space] <=> Guanine [periplasm]
   Genes: WP_042277210.1 or WP_085775209.1

11. Isobutyrate transport via diffusion (extracellular to periplasm)
   Isobutyrate [extracellular space] <=> Isobutyrate [periplasm]
   Genes: WP_042277210.1 or WP_085775209.1

12. KDO(2)-lipid IV A transport via vector (periplasm to extracellular)
   KDO(2)-lipid IV(A) [periplasm] => KDO(2)-lipid IV(A) [extracellular space]

13. Oxalate:Formate antiporter (extracellular to periplasm)
   Oxalate [extracellular space] <=> Oxalate [periplasm]
   Genes: WP_042277210.1 or WP_085775209.1

14. Salmochelin S4 Fe III transport via ton system extracellular
   H+ [periplasm] + Salmochelin-S4-Fe-III [extracellular space] => H+ [cytosol] + Salmochelin-S4-Fe-III [periplasm]

15. Toluene  outer membrane porin transport
   Toluene [extracellular space] <=> Toluene [periplasm]
   Genes: WP_042277133.1 or WP_042277210.1 or WP_085775209.1

Genes: WP_042277210.1, WP_085775209.1, WP_042277133.1